Klebsiella grimontii isolate CBSDS_001

Carbohydrate-active enzymes of this genome, by CAZy family (locus or protein name [GenBank protein]).
Taxonomy ID: 2058152
Lineage: cellular organisms; Bacteria; Pseudomonadati; Pseudomonadota; Gammaproteobacteria; Enterobacterales; Enterobacteriaceae; Klebsiella
Glycoside Hydrolases (GH) in 81 proteins; GlycosylTransferases (GT) in 50 proteins; Polysaccharide Lyases (PL) in 7 proteins; Carbohydrate Esterases (CE) in 5 proteins; Carbohydrate-Binding Modules (CBM) in 18 proteins

GH1 (10): ACP3T0_04605 [XSA70701.1]; ACP3T0_08105 [XSA71348.1]; ACP3T0_05645 [XSA70902.1]; ACP3T0_11335 [XSA71928.1]; ACP3T0_17790 [XSA68248.1]; ACP3T0_06725 [XSA71096.1]; ACP3T0_14860 [XSA67697.1]; ACP3T0_04000 [XSA70588.1]; ACP3T0_19515 [XSA68563.1]; ACP3T0_05560 [XSA70885.1]
GH2 (1): ACP3T0_12215 [XSA72091.1]
GH3 (4): ACP3T0_08145 (BglX) [XSA71356.1]; ACP3T0_10000 [XSA71686.1]; ACP3T0_15930 (NagZ) [XSA67899.1]; ACP3T0_15190 [XSA67757.1]
GH4 (6): ACP3T0_16810 [XSA68058.1]; ACP3T0_00445 [XSA69919.1]; ACP3T0_15355 [XSA67789.1]; ACP3T0_00110 [XSA69860.1]; ACP3T0_23630 [XSA69326.1]; ACP3T0_08980 [XSA71511.1]
GH5+CBM35 (1): ACP3T0_05555 [XSA70884.1]
GH8 (2): ACP3T0_01180 (BcsZ) [XSA70060.1]; ACP3T0_01135 [XSA70051.1]
GH13 (5): ACP3T0_09310 (AmyA) [XSA71563.1]; ACP3T0_13245 (TreY) [XSA72289.1]; ACP3T0_00920 [XSA70011.1]; ACP3T0_11085 [XSA71882.1]; ACP3T0_23620 (TreC) [XSA69324.1]
GH18 (1): ACP3T0_15565 [XSA67831.1]
GH19 (1): ACP3T0_11975 [XSA72046.1]
GH23 (5): ACP3T0_03690 (MltC) [XSA72327.1]; ACP3T0_06420 (MltF) [XSA71037.1]; ACP3T0_22655 (SltY) [XSA69153.1]; ACP3T0_24590 [XSA69509.1]; ACP3T0_09970 (EmtA) [XSA71680.1]
GH23+CBM50+CBM50 (1): ACP3T0_21425 (MltD) [XSA68926.1]
GH24 (1): ACP3T0_01240 [XSA70072.1]
GH28 (3): ACP3T0_06705 [XSA71092.1]; ACP3T0_20775 [XSA68805.1]; ACP3T0_19650 [XSA68588.1]
GH31 (2): ACP3T0_17765 [XSA68243.1]; ACP3T0_00395 (YicI) [XSA69910.1]
GH32 (2): ACP3T0_19500 [XSA68560.1]; ACP3T0_04540 [XSA70690.1]
GH33 (1): ACP3T0_12390 [XSA72125.1]
GH36 (1): ACP3T0_25910 [XSA69736.1]
GH37 (2): ACP3T0_01250 [XSA70074.1]; ACP3T0_09985 [XSA71683.1]
GH39 (1): ACP3T0_08595 [XSA71440.1]
GH42 (3): ACP3T0_20095 [XSA68674.1]; ACP3T0_15330 [XSA67785.1]; ACP3T0_23820 [XSA69363.1]
GH43 (1): ACP3T0_21985 [XSA69026.1]
GH43+CBM91 (3): ACP3T0_03175 [XSA70433.1]; ACP3T0_26025 [XSA69758.1]; ACP3T0_14930 [XSA67710.1]
GH53 (1): ACP3T0_20100 [XSA68675.1]
GH77 (1): ACP3T0_01780 (MalQ) [XSA70175.1]
GH78 (1): ACP3T0_13765 [XSA67492.1]
GH88 (3): ACP3T0_26000 [XSA69753.1]; ACP3T0_16970 [XSA68089.1]; ACP3T0_03510 [XSA70496.1]
GH91 (1): ACP3T0_25880 [XSA69730.1]
GH102 (1): ACP3T0_04955 (MltA) [XSA70768.1]
GH103 (1): ACP3T0_05725 (MltB) [XSA70918.1]
GH105 (2): ACP3T0_09475 [XSA71590.1]; ACP3T0_06695 [XSA71091.1]
GH108 (1): ACP3T0_14665 [XSA67660.1]
GH127 (1): ACP3T0_00850 [XSA69998.1]
GH154 (1): ACP3T0_03500 [XSA70494.1]
GH186 (2): ACP3T0_16150 (MdoG) [XSA67940.1]; ACP3T0_14070 [XSA67551.1]
GHnc (2): ACP3T0_15030 [XSA67727.1]; ACP3T0_00925 [XSA70012.1]
GT2 (12): ACP3T0_00670 [XSA69963.1]; ACP3T0_08690 [XSA71458.1]; ACP3T0_08700 [XSA71460.1]; ACP3T0_01470 (ArnC) [XSA70114.1]; ACP3T0_01170 (BcsA) [XSA70058.1]; ACP3T0_09235 [XSA71550.1]; ACP3T0_01115 (BcsA) [XSA70048.1]; ACP3T0_16145 (MdoH) [XSA67939.1]; ACP3T0_08615 [XSA71444.1]; ACP3T0_21275 [XSA68899.1]; ACP3T0_00660 [XSA69961.1]; ACP3T0_00735 [XSA69976.1]
GT4 (9): ACP3T0_00680 [XSA69965.1]; ACP3T0_00675 [XSA69964.1]; ACP3T0_08695 [XSA71459.1]; ACP3T0_17050 [XSA68104.1]; ACP3T0_08605 [XSA71442.1]; ACP3T0_21285 [XSA68901.1]; ACP3T0_08590 [XSA71439.1]; ACP3T0_21280 [XSA68900.1]; ACP3T0_08600 [XSA71441.1]
GT4+GT2 (1): ACP3T0_24270 [XSA69446.1]
GT5 (1): ACP3T0_01740 (GlgA) [XSA70167.1]
GT9 (5): ACP3T0_00710 (RfaC) [XSA69971.1]; ACP3T0_00685 (RfaQ) [XSA69966.1]; ACP3T0_00715 (RfaF) [XSA69972.1]; ACP3T0_00695 [XSA69968.1]; ACP3T0_15615 [XSA72437.1]
GT19 (1): ACP3T0_21575 (LpxB) [XSA68948.1]
GT20 (1): ACP3T0_09455 (OtsA) [XSA71586.1]
GT25 (1): ACP3T0_08625 [XSA71446.1]
GT26 (1): ACP3T0_25395 (WecG) [XSA69642.1]
GT28 (1): ACP3T0_22085 (MurG) [XSA69046.1]
GT30 (1): ACP3T0_00665 (WaaA) [XSA69962.1]
GT35 (2): ACP3T0_01745 (GlgP) [XSA70168.1]; ACP3T0_01775 (MalP) [XSA70174.1]
GT51 (4): ACP3T0_06575 (PbpC) [XSA71067.1]; ACP3T0_02595 (MtgA) [XSA70325.1]; ACP3T0_21730 (MrcB) [XSA68978.1]; ACP3T0_01815 (MrcA) [XSA70182.1]
GT56 (1): ACP3T0_25405 [XSA69644.1]
GT73 (1): ACP3T0_00705 [XSA69970.1]
GT83 (1): ACP3T0_01485 (ArnT) [XSA70117.1]
GT111+GT8 (1): ACP3T0_08680 [XSA71456.1]
GT119 (2): ACP3T0_22090 (FtsW) [XSA69047.1]; ACP3T0_18795 (MrdB) [XSA68428.1]
GT120 (1): ACP3T0_25400 (WzyE) [XSA69643.1]
GT121 (1): ACP3T0_00700 [XSA69969.1]
PL2 (1): ACP3T0_16485 [XSA68003.1]
PL9 (1): ACP3T0_26310 [XSA69810.1]
PL17 (1): ACP3T0_09830 [XSA71659.1]
PL22 (2): ACP3T0_04550 [XSA70692.1]; ACP3T0_04515 [XSA70685.1]
PL38 (2): ACP3T0_09860 [XSA72385.1]; ACP3T0_09835 [XSA71660.1]
CE4 (1): ACP3T0_16545 (PuuE) [XSA68013.1]
CE8 (2): ACP3T0_13925 [XSA67522.1]; ACP3T0_18090 [XSA68306.1]
CE9 (1): ACP3T0_18635 (NagA) [XSA68403.1]
CE11 (1): ACP3T0_22055 (LpxC) [XSA69040.1]
CBM13 (1): ACP3T0_23055 (fragment) [XSA69222.1]
CBM34+GH13 (1): ACP3T0_20545 (MalZ) [XSA68762.1]
CBM41+CBM48+GH13 (1): ACP3T0_21745 (PulA) [XSA68981.1]
CBM48+GH13 (4): ACP3T0_01725 (GlgB) [XSA70164.1]; ACP3T0_13250 (TreZ) [XSA72290.1]; ACP3T0_13240 (GlgX) [XSA72288.1]; ACP3T0_01730 (GlgX) [XSA70165.1]
CBM50 (4): ACP3T0_13110 (LysM) [XSA72265.1]; ACP3T0_05290 (NlpD) [XSA70833.1]; ACP3T0_09565 (MepM) [XSA71608.1]; ACP3T0_04125 (ActS) [XSA70611.1]
CBMnc (1): ACP3T0_26360 [XSA69820.1]